2-deoxy-D-ribose 1-phosphate degradation in Methanobacterium subterraneum

Class: Carbohydrate degradation. Proteins placed by automatic annotation (unreviewed entries).

Sub-pathway: D-glyceraldehyde 3-phosphate and acetaldehyde from 2-deoxy-alpha-D-ribose 1-phosphate
Step 2 of 2: deoxyribose-phosphate aldolase (EC 4.1.2.4). Genes: deoC (BK009_01785, A0A2H4VN49)
  2-deoxy-D-ribose 5-phosphate = D-glyceraldehyde 3-phosphate + acetaldehyde [RHEA:12821]
